A KEGG organism pathway
Organism: Merops nubicus (carmine bee-eater) (Eukaryotes > Animals > Birds > other Telluraves)
The steps and any description are KEGG's general ones. This genome's genes are matched to them by orthology.

Reactions:
* Phosphatidylcholine <=> Arachidonate. Phosphatidylcholine + H2O <=> 1-Acyl-sn-glycero-3-phosphocholine + Arachidonate (R01317, EC 3.1.1.4). Catalysed by secretory phospholipase A2: 103770843, PLA2G12B (103771063), 103772370, PLA2G12A (103776916), PLA2G1B (103779052), 103782181; cytosolic phospholipase A2: 103769745, PLA2G4A (103770117), 103771145, 103771381, 103771382, 103772736, 103778339; calcium-independent phospholipase A2: PLA2G6 (103779821).
* Arachidonate => Prostaglandin G2. Arachidonate + 2 Oxygen <=> Prostaglandin G2 (R01590, EC 1.14.99.1). Catalysed by prostaglandin-endoperoxide synthase 2: PTGS2 (103780859).
* Prostaglandin G2 => Prostaglandin H2. Prostaglandin H2 + Acceptor + H2O <=> Prostaglandin G2 + Reduced acceptor (R00073, EC 1.14.99.1). Catalysed by prostaglandin-endoperoxide synthase 2: PTGS2.
* Prostaglandin F2alpha => 15-Keto-prostaglandin F2alpha. Prostaglandin F2alpha + NAD+ <=> 15-Keto-prostaglandin F2alpha + NADH + H+ (R02683, EC 1.1.1.141). Catalysed by 15-hydroxyprostaglandin dehydrogenase (NAD): HPGD (103768551).
* Prostaglandin H2 <=> Prostaglandin E2 (R02265, EC 5.3.99.3). Catalysed by microsomal prostaglandin-E synthase 2: PTGES2 (103770633); microsomal prostaglandin-E synthase 1: PTGES (103773799); cytosolic prostaglandin-E synthase: PTGES3 (103779802).
* Prostaglandin E2 => (5Z,13E)-11alpha-Hydroxy-9,15-dioxoprost-5,13-dienoate. Prostaglandin E2 + NAD+ <=> (5Z,13E)-11alpha-Hydroxy-9,15-dioxoprost-5,13-dienoate + NADH + H+ (R02580, EC 1.1.1.141). Catalysed by 15-hydroxyprostaglandin dehydrogenase (NAD): HPGD.
* (5Z,13E)-11alpha-Hydroxy-9,15-dioxoprost-5,13-dienoate => (5Z)-11alpha-Hydroxy-9,15-dioxoprostanoate. (5Z)-11alpha-Hydroxy-9,15-dioxoprostanoate + NAD+ <=> (5Z,13E)-11alpha-Hydroxy-9,15-dioxoprost-5,13-dienoate + NADH + H+ (R04556, EC 1.3.1.48). Catalysed by prostaglandin reductase 3: PTGR3 (103771478); prostaglandin reductase 1: PTGR1 (103777512).
* (5Z,13E)-11alpha-Hydroxy-9,15-dioxoprost-5,13-dienoate => (5Z)-11alpha-Hydroxy-9,15-dioxoprostanoate. (5Z)-11alpha-Hydroxy-9,15-dioxoprostanoate + NADP+ <=> (5Z,13E)-11alpha-Hydroxy-9,15-dioxoprost-5,13-dienoate + NADPH + H+ (R04557, EC 1.3.1.48). Catalysed by prostaglandin reductase 3: PTGR3; prostaglandin reductase 1: PTGR1.
* Prostaglandin E2 => Prostaglandin F2alpha. Prostaglandin F2alpha + NADP+ <=> Prostaglandin E2 + NADPH + H+ (R02581, EC 1.1.1.184, 1.1.1.189). Catalysed by carbonyl reductase 1: 103773986.
* Prostaglandin H2 <=> Prostaglandin D2 (R02266, EC 5.3.99.2). Catalysed by prostaglandin-H2 D-isomerase: 103772826; prostaglandin-H2 D-isomerase / glutathione transferase: HPGDS (103774128).
* Prostaglandin H2 <=> Thromboxane A2 (R02268, EC 5.3.99.5). Catalysed by thromboxane-A synthase: TBXAS1 (103778315).
* 15(S)-HPETE <=> 15H-11,12-EETA (R07042, EC 1.14.14.1). Catalysed by cytochrome P450 family 2 subfamily C: 103771400; cytochrome P450 family 2 subfamily J: 103769046, 103769625, 103776455, 103779509, 103780917.
* 15H-11,12-EETA => 11,12,15-THETA. 15H-11,12-EETA + H2O <=> 11,12,15-THETA (R07044, EC 1.14.14.1). Catalysed by cytochrome P450 family 2 subfamily J: 103769046, 103769625, 103776455, 103779509, 103780917.
* 15(S)-HPETE <=> 11H-14,15-EETA (R07043, EC 1.14.14.1). Catalysed by cytochrome P450 family 2 subfamily C: 103771400; cytochrome P450 family 2 subfamily J: 103769046, 103769625, 103776455, 103779509, 103780917.
* 11H-14,15-EETA => 11,14,15-THETA. 11H-14,15-EETA + H2O <=> 11,14,15-THETA (R07045, EC 1.14.14.1). Catalysed by cytochrome P450 family 2 subfamily J: 103769046, 103769625, 103776455, 103779509, 103780917.
* Arachidonate => 5(S)-HPETE. Arachidonate + Oxygen <=> 5(S)-HPETE (R01595, EC 1.13.11.34). Catalysed by arachidonate 5-lipoxygenase: ALOX5 (103781231).
* 5(S)-HPETE => Leukotriene A4. 5(S)-HPETE <=> Leukotriene A4 + H2O (R03058, EC 1.13.11.34). Catalysed by arachidonate 5-lipoxygenase: ALOX5.
* Leukotriene A4 => Leukotriene B4. Leukotriene A4 + H2O <=> Leukotriene B4 (R03057, EC 3.3.2.6). Catalysed by leukotriene-A4 hydrolase: LTA4H (103779760).
* Leukotriene B4 => 12-Keto-leukotriene B4. Leukotriene B4 + NAD+ <=> 12-Keto-leukotriene B4 + H+ + NADH (R03863, EC 1.3.1.48). Catalysed by prostaglandin reductase 3: PTGR3; prostaglandin reductase 1: PTGR1.
* Leukotriene B4 => 12-Keto-leukotriene B4. Leukotriene B4 + NADP+ <=> 12-Keto-leukotriene B4 + H+ + NADPH (R03864, EC 1.3.1.48). Catalysed by prostaglandin reductase 3: PTGR3; prostaglandin reductase 1: PTGR1.
* Leukotriene A4 => Leukotriene C4. Leukotriene A4 + Glutathione <=> Leukotriene C4 (R03059, EC 4.4.1.20). Catalysed by leukotriene-C4 synthase: 103770357, 103770676.
* Leukotriene C4 => Leukotriene D4. Leukotriene C4 + H2O <=> Leukotriene D4 + L-Glutamate (R09875, EC 3.4.19.14). Catalysed by gamma-glutamyltranspeptidase / glutathione hydrolase / leukotriene-C4 hydrolase: GGT1 (103769130), 103769131.
* Arachidonate => 20-HETE. Arachidonate + [Reduced NADPH---hemoprotein reductase] + Oxygen <=> 20-HETE + [Oxidized NADPH---hemoprotein reductase] + H2O (R07041, EC 1.14.14.80). Catalysed by long-chain fatty acid omega-monooxygenase: 103771005.
* Arachidonate => 19(S)-HETE. Arachidonate + [Reduced NADPH---hemoprotein reductase] + Oxygen <=> 19(S)-HETE + [Oxidized NADPH---hemoprotein reductase] + H2O (R07046, EC 1.14.14.1, 1.14.14.80). Catalysed by cytochrome P450 family 2 subfamily J: 103769046, 103769625, 103776455, 103779509, 103780917; long-chain fatty acid omega-monooxygenase: 103771005.
* Arachidonate => 14,15-EET. Arachidonate + Oxygen + NADPH + H+ <=> 14,15-EET + NADP+ + H2O (R07048, EC 1.14.14.1). Catalysed by cytochrome P450 family 2 subfamily C: 103771400; cytochrome P450 family 2 subfamily J: 103769046, 103769625, 103776455, 103779509, 103780917.
* Arachidonate => 11,12-EET. Arachidonate + Oxygen + NADPH + H+ <=> 11,12-EET + NADP+ + H2O (R07050, EC 1.14.14.1). Catalysed by cytochrome P450 family 2 subfamily C: 103771400; cytochrome P450 family 2 subfamily J: 103769046, 103769625, 103776455, 103779509, 103780917.
* Arachidonate => 8,9-EET. Arachidonate + Oxygen + NADPH + H+ <=> 8,9-EET + NADP+ + H2O (R07051, EC 1.14.14.1). Catalysed by cytochrome P450 family 2 subfamily C: 103771400; cytochrome P450 family 2 subfamily J: 103769046, 103769625, 103776455, 103779509, 103780917.
* Arachidonate => 5,6-EET. Arachidonate + Oxygen + NADPH + H+ <=> 5,6-EET + NADP+ + H2O (R07052, EC 1.14.14.1). Catalysed by cytochrome P450 family 2 subfamily C: 103771400; cytochrome P450 family 2 subfamily J: 103769046, 103769625, 103776455, 103779509, 103780917.
* Arachidonate => 16(R)-HETE. Arachidonate + Oxygen + NADPH + H+ <=> 16(R)-HETE + NADP+ + H2O (R07054, EC 1.14.14.1). Catalysed by cytochrome P450 family 2 subfamily C: 103771400.

The pathway described above: Arachidonic acid metabolism - Merops nubicus (carmine bee-eater)
KEGG pathway mnb00590
Class: Metabolism > Lipid metabolism
